Organism: Ziziphus jujuba
Source: PlantRegMap (part 6 of 7)
Method: promoter scan with the factor's binding motif, no further support

Genes with the motif in their promoter, continued:
LOC107432077, LOC107411674, LOC107421259, LOC107422859, LOC107429406, LOC107435552, LOC107418329, LOC107413877, LOC107431232, LOC107420346, LOC107415553, LOC107425731, LOC107424933, LOC107404825, LOC107408063, LOC107429294, LOC107406565, LOC107421071, LOC107413189, LOC107433221, LOC107429148, LOC107410484, LOC107433517, LOC107432781, LOC107433542,
LOC107423986, LOC107409012, LOC107427462, LOC107408602, LOC107408144, LOC107408696, LOC107428772, LOC107413642, LOC107434013, LOC107424647, LOC107421564, LOC107421866, LOC107415838, LOC107422363, LOC107426501, LOC107409051, LOC107413236, LOC107416028, LOC107425640, LOC107427250, LOC107432758, LOC107427575, LOC107433707, LOC107422286, LOC107403746,
LOC107418482, LOC107420050, LOC107419796, LOC107423676, LOC107425939, LOC107405373, LOC107422033, LOC107414626, LOC107425243, LOC107408261, LOC107421530, LOC107435576, LOC107434004, LOC107411736, LOC107406556, LOC107420088, LOC107418818, LOC107421412, LOC107427158, LOC107424529, LOC107427197, LOC107430900, LOC107410177, LOC107422821, LOC107419730,
LOC107411698, LOC107432907, LOC107426396, LOC107429559, LOC107423332, LOC107432560, LOC107415386, LOC107413263, LOC107427421, LOC107435168, LOC107422762, LOC107411773, LOC107405416, LOC107419946, LOC107427825, LOC107427737, LOC107404942, LOC107431869, LOC107427507, LOC107417788, LOC107427248, LOC107403868, LOC107403974, LOC107417241, LOC107405758,
TRNAA-CGC, LOC107403611, LOC107427483, LOC107406271, LOC107413590, LOC107424318, LOC107404150, LOC107426405, LOC107434953, LOC107430230, LOC107427387, LOC107418572, LOC107405030, LOC107424995, LOC107424073, LOC107422964, LOC107434535, LOC107417395, LOC107426673, LOC107416360, LOC107421436, LOC107429170, LOC107419126, LOC107417843, LOC107414901,
LOC107420980, LOC107404603, LOC107423539, LOC107405347, LOC107413620, LOC107433279, LOC107420112, LOC107425183, LOC107427417, LOC107405290, LOC107435029, LOC107428613, LOC107417425, LOC107423130, LOC107425669, LOC107424087, LOC107410445, LOC107407316, LOC107405285, LOC107405479, LOC107420175, LOC107424174, LOC107418202, LOC107410479, LOC107414771,
LOC107416021, LOC107422392, LOC107432460, LOC107429203, LOC107426779, LOC107410543, LOC107407590, LOC107411940, LOC107434991, LOC107432657, LOC107424356, LOC107435978, LOC107425993, LOC107434930, LOC107416598, LOC107428641, LOC107435020, LOC107417825, LOC107428547, LOC107412001, LOC107421531, LOC107422710, LOC107419028, LOC107407640, LOC107421170,
LOC107416196, LOC107415138, LOC107431131, LOC107415060, LOC107406605, LOC107428195, LOC107413759, LOC107417447, LOC107421272, LOC107410901, LOC107411506, LOC107410906, LOC107420536, LOC107420324, LOC107415516, LOC107432425, LOC107405811, LOC107433430, LOC107428390, LOC107434077, LOC107425123, LOC107429582, LOC107435005, LOC107407125, LOC107411583,
LOC107416929, LOC107433983, LOC107430666, LOC107428665, LOC107405227, LOC107414682, LOC107412773, LOC107415483, LOC107413656, LOC107423493, LOC107418112, LOC107410019, LOC107414330, LOC107415248, LOC107404566, LOC107413026, LOC107429607, LOC107432656, LOC107417785, LOC107413437, LOC107411317, LOC107422340, LOC107413142, LOC107425916, LOC107407854,
LOC107422122, LOC107413587, LOC107408577, LOC107428216, LOC107419541, LOC107423585, LOC107420912, LOC107433034, LOC107420692, LOC107417883, LOC107418262, LOC107428060, LOC107424817, LOC107420425, LOC107413551, LOC107432100, LOC107410048, LOC107419352, LOC107430741, LOC107404555, LOC107423791, LOC107405560, LOC107428160, LOC107407115, LOC107405696,
LOC107406007, LOC107420928, LOC107419202, LOC107426773, LOC107421718, LOC107430325, LOC107406462, LOC107433731, LOC107412622, LOC107426507, LOC107415084, LOC107428125, LOC107423489, LOC107431859, LOC107416631, LOC107429686, LOC107431896, LOC107417752, LOC107433191, LOC107418631, LOC107422660, LOC107427870, LOC107421050, LOC107407734, LOC107429910,
LOC107411448, LOC107415508, LOC107430861, LOC107419605, LOC107420679, LOC107415113, LOC107430480, LOC107426614, LOC107410057, LOC107413013, LOC107415600, LOC107417772, LOC107423169, LOC107404974, LOC107415048, LOC107406656, LOC107426577, LOC107422260, LOC107406737, LOC107413932, LOC107414831, LOC107422569, LOC107433436, LOC107429595, LOC107407362,
LOC107408438, LOC107419748, LOC107415805, LOC107432496, LOC107407504, LOC107430893, LOC107428545, LOC107425444, LOC107434771, LOC107435244, LOC107407605, LOC107421716, LOC107405656, LOC107429510, LOC107405988, LOC107415761, LOC107411487, LOC107423142, LOC107408068, LOC107422316, LOC107411348, LOC107423265, LOC107426038, LOC107423505, LOC107413776,
LOC107433452, LOC107423852, LOC107423888, LOC107430716, LOC107426417, LOC107405590, LOC107416809, LOC107432199, LOC107409048, LOC107417970, LOC107429565, LOC107420105, LOC107423340, LOC107403637, LOC107419540, LOC107435011, LOC107417244, LOC107414082, LOC107404362, LOC107412556, LOC107430455, LOC107432491, LOC107404533, LOC107419303, LOC107410817,
LOC107412400, LOC107403432, LOC107405646, LOC107404348, LOC107422172, LOC107406446, LOC107432532, LOC107407493, LOC107416546, LOC107403569, LOC107405981, LOC107410246, LOC107428661, LOC107434052, LOC107414304, LOC107432008, LOC107407412, LOC107430334, LOC107415097, LOC107408115, LOC107430753, LOC107434904, LOC107408790, LOC107415841, LOC107431319,
LOC107434202, LOC107413324, LOC107407895, LOC107421222, LOC107415353, LOC107403586, LOC107424871, LOC107413291, LOC107421961, LOC107429583, LOC107408191, LOC107417149, LOC107415610, LOC107434656, LOC107412727, LOC107429024, LOC107422656, LOC107423600, LOC107432249, LOC107423709, LOC107417263, LOC107403315, LOC107427448, LOC107424017, LOC107413553,
LOC107416983, LOC107405238, LOC107425102, LOC107433121, LOC107423575, LOC107427898, LOC107409742, LOC107405094, LOC107423939, LOC107411465, LOC107405520, LOC107424313, LOC107429592, LOC107407803, LOC107421366, LOC107408782, LOC107408192, LOC107417658, LOC107429369, LOC107420319, LOC107423672, LOC107407588, LOC107422263, LOC107431073, LOC107410318,
LOC107427655, LOC107412333, LOC107421640, LOC107433541, LOC107428486, LOC107409205, LOC107430521, LOC107404479, LOC107428516, LOC107427949, LOC107420699, LOC107411492, LOC107411635, LOC107428001, LOC107430940, LOC107406419, LOC107434810, LOC107420458, LOC107419568, LOC107405809, LOC107407051, LOC107404770, LOC107409343, LOC107407665, LOC107422066,
LOC107423648, LOC107422481, LOC107432369, LOC107434651, LOC107426977, LOC107430533, LOC107417234, LOC107430833, LOC107423322, LOC107411060, LOC107431271, LOC107430943, LOC107409874, LOC107414887, LOC107430204, LOC107435916, LOC107428035, LOC107404738, LOC107407215, LOC107406102, LOC107430658, LOC107420609, LOC107405369, LOC107412380, LOC107433768,
LOC107430945, LOC107416068, LOC107408621, LOC107431342, LOC107406544, LOC107417288, LOC107411306, LOC107433680, LOC107434648, LOC107429803, LOC107416334, LOC107407598, LOC107409544, LOC107430881, LOC107414654, LOC107412601, LOC107417596, LOC107404567, LOC107425534, LOC107411257, LOC107406043, LOC107411105, LOC107435564, LOC107433650, LOC107424980,
LOC107426495, LOC107410410, LOC107414092, LOC107422483, LOC107420345, LOC107405348, LOC107429897, LOC107405598, LOC107408786, LOC107422980, LOC107430683, LOC107424922, LOC107422256, LOC107430434, LOC107417046, LOC107408661, LOC107407088, LOC107428633, LOC107410414, LOC107419249, LOC107426493, LOC107414113, LOC107423741, LOC107413987, LOC107413766,
LOC107435730, LOC107415835, LOC107418687, LOC107408088, LOC107415612, LOC107424235, LOC107410576, LOC107429648, LOC107408339, LOC107415230, LOC107426737, LOC107419504, LOC107411553, LOC107425051, LOC107404496, LOC107424971, LOC107421459, LOC107420120, LOC107433015, LOC107418307, LOC107410240, LOC107419170, LOC107416917, LOC107419075, LOC107427759,
LOC107403357, LOC107414038, LOC107425381, LOC107418509, LOC107415990, LOC107415025, LOC107420572, LOC107414090, LOC107416562, LOC107420838, LOC107430053, LOC107427857, LOC107409870, LOC107431063, LOC107412509, LOC107425056, LOC107418219, LOC107426118, LOC107422884, LOC107415472, LOC107413342, LOC107414453, LOC107424790, LOC107422776, LOC107412155,
LOC107403307, LOC107423828, LOC107407272, LOC107432042, LOC107420997, LOC107419023, LOC107433519, LOC107431616, LOC107433880, LOC107432652, LOC107404455, LOC107428110, LOC107428471, LOC107427445, LOC107429013, LOC107424660, LOC107413818, LOC107420036, LOC107419044, LOC107407211, LOC107430148, LOC107427858, LOC107405487, LOC107432098, LOC107429725,
LOC107426184, LOC107430883, LOC107424936, LOC107408103, LOC107434800, LOC107420762, LOC107414789, LOC107425386, LOC107434424, LOC107434863, LOC107415886, LOC107427332, LOC107415897, LOC107420180, LOC107434718, LOC107404228, LOC107423328, LOC107412540, LOC107417491, LOC107431476, LOC107403451, LOC107417779, LOC107409539, LOC107417495, LOC107421594,
LOC107408411, LOC107430643, LOC107414645, LOC107430638, LOC107414705, LOC107422605, LOC107410707, LOC107403932, LOC107415861, LOC107407768, LOC107426016, LOC107418237, LOC107425647, LOC107412681, LOC107419575, LOC107435221, LOC107412257, LOC107417573, LOC107432822, LOC107426942, LOC107428147, LOC107404338, LOC107406946, LOC107403529, LOC107415412,
LOC107421762, LOC107417714, LOC107416111, LOC107408940, LOC107428098, LOC107414427, LOC107433454, LOC107406596, LOC107417510, LOC107419893, LOC107433030, LOC107413959, LOC107426496, LOC107435118, LOC107404639, LOC107408220, LOC107426853, LOC107411037, LOC107417535, LOC107432360, LOC107423353, LOC107410087, LOC107433502, LOC107416651, LOC107419987,
LOC107414287, LOC107419659, LOC107409143, LOC107431037, LOC107411207, LOC107414973, LOC107416860, LOC107434292, LOC107414813, LOC107426205, LOC107426822, LOC107434796, LOC107408559, LOC107412860, LOC107415004, LOC107405797, LOC107431440, LOC107423279, LOC107411220, LOC107410389, LOC107405634, LOC107422628, LOC107407774, LOC107430584, LOC107432529,
LOC107428688, LOC107416289, LOC107435882, LOC107427892, LOC107419308, LOC107411523, LOC107410076, LOC107409163, LOC107415190, LOC107405171, LOC107431713, LOC107414274, LOC107432137, LOC107420082, LOC107421219, LOC107422651, LOC107426543, LOC107409765, LOC107428677, LOC107423755, LOC107418602, LOC107419571, LOC107429287, LOC107433642, LOC107408473,
LOC107406838, LOC107423966, LOC107403427, LOC107405515, LOC107415079, LOC107431357, LOC107415314, LOC107419369, LOC107405702, LOC107404253, LOC107415892, LOC107423180, LOC107435416, LOC107435633, LOC107407634, LOC107412594, LOC107429284, LOC107421867, LOC107418027, LOC107435203, LOC107419268, LOC107412287, LOC107424263, LOC107429881, LOC107427286,
LOC107420424, LOC107418232, LOC107407368, LOC107430507, LOC107417938, LOC107426820, LOC107414642, LOC107410847, LOC107418506, LOC107405267, LOC107430942, LOC107432342, LOC107410658, LOC107426574, LOC107407337, LOC107428509, LOC107430571, LOC107418359, LOC107429191, LOC107404779, LOC107433394, LOC107415792, LOC107435563, LOC107434531, LOC107413490,
LOC107411129, LOC107425032, LOC107407293, LOC107425071, LOC107406051, LOC107429468, LOC107408718, LOC107406555, LOC107423046, LOC107415807, LOC107411235, LOC107423908, LOC107409278, LOC107406190, LOC107427054, LOC107435192, LOC107418069, LOC107427917, LOC107423533, LOC107425278, LOC107403976, LOC107419201, LOC107431218, LOC107409140, LOC107426996,
LOC107406361, LOC107428552, LOC107426273, LOC107423429, LOC107412120, LOC107409499, LOC107419228, LOC107427514, LOC107429736, LOC107408989, LOC107425684, LOC107405492, LOC107428021, LOC107425270, LOC107403720, LOC107426368, LOC107417064, LOC107423167, LOC107427724, LOC107419587, LOC107414567, LOC107424240, LOC107432877, LOC107421289, LOC107428284,
LOC107408875, LOC107418761, LOC107423659, LOC107434828, LOC107406932, LOC107404911, LOC107432931, LOC107433620, LOC107407924, LOC107404977, LOC107407326, LOC107413079, LOC107435082, LOC107413125, LOC107407103, LOC107420214, LOC107411229, LOC107404936, LOC107420364, LOC107405028, LOC107428064, LOC107403544, LOC107431834, LOC107415161, LOC107432858,
LOC107420269, LOC107410618, LOC107433182, LOC107425255, LOC107424623, LOC107420061, LOC107416193, LOC107429309, LOC107426165, LOC107415147, LOC107417748, LOC107421894, LOC107429977, LOC107418442, LOC107407354, LOC107409373, LOC107413275, LOC107406736, LOC107420583, LOC107410621, LOC107409653, LOC107425106, LOC107410819, LOC107419453, LOC107428784,
LOC107425441, LOC107405148, LOC107414273, LOC107430899, LOC107406364, LOC107403748, LOC107414227, LOC107412976, LOC107418575, LOC107405612, LOC107432223, LOC107435534, LOC107430424, LOC107407693, LOC107433331, LOC107424071, LOC107431740, LOC107426797, LOC107413048, LOC107406303, LOC107404752, LOC107420990, LOC107420633, LOC107426747, LOC107430444,
LOC107411735, LOC107428214, LOC107411097, LOC107419190, LOC107427850, LOC107418708, LOC107431018, LOC107408286, LOC107435899, LOC107433170, LOC107434257, LOC107417274, LOC107407787, LOC107421502, LOC107431700, LOC107435121, LOC107424508, LOC107415150, LOC107429528, LOC107419592, LOC107417965, LOC107431202, LOC107435488, LOC107414787, LOC107406290,
LOC107410607, LOC107424523, LOC107433422, LOC107433437, LOC107416181, LOC107421653, LOC107404550, LOC107411368, LOC107434471, LOC107415160, LOC107418709, LOC107408792, LOC107419466, LOC107410248, LOC107405107, LOC107425728, LOC107430539, LOC107432898, LOC107435386, LOC107435891, LOC107414039, LOC107428044, LOC107407869, LOC107421199, LOC107405795,
LOC107425846, LOC107406924, LOC107434691, LOC107409554, LOC107433341, LOC107411047, LOC107405622, LOC107409691, LOC107428867, LOC107410713, LOC107417370, LOC107412107, LOC107425001, LOC107416586, LOC107416278, LOC107422305, LOC107419863, LOC107413968, LOC107417357, LOC107403520, LOC107409053, LOC107432649, LOC107420367, LOC107403962, LOC107426887,
LOC107428026, LOC107414598, LOC107407411, LOC107411727, LOC107412688, LOC107415434, LOC107414867, LOC107417542, LOC107414780, LOC107414565, LOC107422036, LOC107426014, LOC107407658, LOC107420377, LOC107429160, LOC107418187, LOC107415887, LOC107431710, LOC107404776, LOC107432779, LOC107426058, LOC107431986, LOC107408380, LOC107433538, LOC107431216,
LOC107424968, LOC107410252, LOC107407963, LOC107424117, LOC107407950, LOC107415496, LOC107410729, LOC107426861, LOC107433176, LOC107417679, LOC107417443, LOC107428358, LOC107414639, LOC107406234, LOC107421406, LOC107415664, LOC107428067, LOC107430961, LOC107404371, LOC107416159, LOC107409634, LOC107423198, LOC107423229, LOC107418032, LOC107427409,
LOC107431305, LOC107426479, LOC107426993, LOC107403798, LOC107409097, LOC107409714, LOC107424157, LOC107405677, LOC107426048, LOC107418798, LOC107431223, LOC107410523, LOC107416737, LOC107404691, LOC107428806, LOC107403351, LOC107414502, LOC107419735, LOC107421462, LOC107434982, LOC107409775, LOC107431106, LOC107428408, LOC107417627, LOC107430248,
LOC107407878, LOC107433812, LOC107415608, LOC107414072, LOC107403785, LOC107415468, LOC107421623, LOC107432211, LOC107434805, LOC107420056, LOC107406128, LOC107413625, LOC107408031, LOC107427184, LOC107405427, LOC107417585, LOC107418686, LOC107427976, LOC107414383, LOC107422046, LOC107420403, LOC107430170, LOC107435086, LOC107419072, LOC107418508,
LOC107433869, LOC107417841, LOC107404836, LOC107417242, LOC107414024, LOC107418449, LOC107430686, LOC107415030, LOC107411315, LOC107425207, LOC107405066, LOC107422197, LOC107403284, LOC107426365, LOC107431881, LOC107431408, LOC107423554, LOC107414739, LOC107424097, LOC107405846, LOC107423677, LOC107433929, LOC107428187, LOC107411828, LOC107433222,
LOC107432443, LOC107406525, LOC107428672, LOC107416735, LOC107423074, LOC107415448, LOC107428694, LOC107419248, LOC107428564, LOC107428291, LOC107431052, LOC107428458, LOC107405506, LOC107430503, LOC107420873, LOC107419956, LOC107429539, LOC107432245, LOC107419424, LOC107424531, LOC107434158, LOC107432453, LOC107410701, LOC107418485, LOC107428929,
LOC107433277, LOC107406811, LOC107432541, LOC107412461, LOC107428042, LOC107416382, LOC107416226, LOC107434572, LOC107423138, LOC107413547, LOC107417206, LOC107415845, LOC107431788, LOC107417791, LOC107423031, LOC107410827, LOC107405699, LOC107415713, LOC107422758, LOC107408351, LOC107433250, LOC107417975, LOC107424464, LOC107431192, LOC107407295,
LOC107405925, LOC107410856, LOC107407184, LOC107422148, LOC107425314, LOC107428466, LOC107419959, LOC107430340, LOC107412712, LOC107426616, LOC107433523, LOC107417144, LOC107411274, LOC107406691, LOC107415399, LOC107414511, LOC107416403, LOC107413657, LOC107408094, LOC107433797, LOC107434449, LOC107425672, LOC107415960, LOC107431341, LOC107413507,
LOC107416713, LOC107432561, LOC107409385, LOC107405719, LOC107415404, LOC107412395, LOC107433622, LOC107435318, LOC107420868, LOC107424130, LOC107422739, LOC107420689, LOC107431979, LOC107424484, LOC107411198, LOC107411947, LOC107414251, LOC107416284, LOC107405976, LOC107424475, LOC107415419, LOC107417878, LOC107425882, LOC107413165, LOC107411555,
LOC107433706, LOC107419661, LOC107427161, LOC107431617, LOC107431166, LOC107411338, LOC107424026, LOC107404321, LOC107418703, LOC107417711, LOC107406398, LOC107416984, LOC107421841, LOC107432668, LOC107405481, LOC107406589, LOC107422988, LOC107420219, LOC107424682, LOC107423288, LOC107417375, LOC107431884, LOC107435984, LOC107430380, LOC107417951,
LOC107418325, LOC107412631, LOC107433690, LOC107403926, LOC107423375, LOC107403741, LOC107411761, LOC107405215, LOC107427408, LOC107414958, LOC107427331, LOC107408824, LOC107405351, LOC107423445, LOC107419954, LOC107433765, LOC107409361, LOC107417314, LOC107410508, LOC107423836, LOC107430997, LOC107429685, LOC107426462, LOC107409305, LOC107421498,
LOC107406008, LOC107408749, LOC107422320, LOC107413366, LOC107424471, LOC107406148, LOC107408138, LOC107411905, LOC107423316, LOC107414161, LOC107422862, LOC107429857, LOC107426962, LOC107405273, LOC107414202, LOC107427891, LOC107421895, LOC107405586, LOC107411595, LOC107412477, LOC107432895, LOC107434140, LOC107408370, LOC107403582, LOC107414537,
LOC107422737, LOC107421429, LOC107435865, LOC107431111, LOC107430871, LOC107419086, LOC107430150, LOC107420465, LOC107426932, LOC107405394, LOC107435947, LOC107419636, LOC107429916, LOC107429198, LOC107414815, LOC107415814, LOC107414968, LOC107431821, LOC107408738, LOC107408300, LOC107425427, LOC107404069, LOC107407190, LOC107411648, LOC107415191,
LOC107415586, LOC107425683, LOC107417890, LOC107427093, LOC107418227, LOC107415551, LOC107404467, LOC107427516, LOC107416087, LOC107433898, LOC107420846, LOC107421344, LOC107423088, LOC107435428, LOC107423211, LOC107427682, LOC107404894, LOC107406613, LOC107418655, LOC107410870, LOC107421090, LOC107417250, LOC107419704, LOC107428648, LOC107426381,
LOC107426212, LOC107424977, LOC107412550, LOC107421646, LOC107404702, LOC107427585, LOC107432883, LOC107404743, LOC107429576, LOC107416731, LOC107426931, LOC107410461, LOC107412204, LOC107421738, LOC107415310, LOC107419836, LOC107423437, LOC107412396, LOC107409025, LOC107425326, LOC107425970, LOC107435110, LOC107421575, LOC107423516, LOC107423650,
LOC107425393, TRNAI-AAU, LOC107418515, LOC107405826, LOC107412467, LOC107407487, LOC107435096, LOC107433278, LOC107425301, LOC107420851, LOC107405900, LOC107425074, LOC107406094, LOC107413424, LOC107423207, LOC107421520, LOC107421941, LOC107407696, LOC107414105, LOC107416450, LOC107408720, LOC107434683, LOC107412002, LOC107410004, LOC107405960,
LOC107425281, LOC107432756, LOC107403488, LOC107430696, LOC107415565, LOC107427109, LOC107424496, LOC107412387, LOC107431871, LOC107430004, LOC107412902, LOC107406265, LOC107421926, LOC107430323, LOC107433859, LOC107403946, LOC107430937, LOC107435862, LOC107429124, LOC107420124, LOC107413758, LOC107427694, LOC107426349, LOC107408342, LOC107429445,
LOC107431791, LOC107409626, LOC107416487, LOC107412580, LOC107435098, LOC107426372, LOC107426621, LOC107420547, LOC107410605, LOC107431128, LOC107435701, LOC107410655, LOC107425276, LOC107414896, LOC107407771, LOC107429101, LOC107427653, LOC107415800, LOC107420984, LOC107419572, LOC107419686, LOC107408625, LOC107429221, LOC107428787, LOC107411070,
LOC107406500, LOC107404531, LOC107422423, LOC107404448, LOC107431893, LOC107420331, LOC107414597, LOC107419226, LOC107426240, LOC107411678, LOC107423735, LOC107433892, LOC107423071, LOC107430241, LOC107423636, LOC107416027, LOC107420479, LOC107430040, LOC107423944, LOC107434000, LOC107414957, LOC107433479, LOC107421967, LOC107423171, LOC107412900,
LOC107426225, LOC107405096, LOC107414216, LOC107414634, LOC107423630, LOC107423583, LOC107425338, LOC107431212, LOC107424886, LOC107427432, LOC107432056, LOC107403713, LOC107430310, LOC107403814, LOC107407525, LOC107410514, LOC107425734, LOC107404652, LOC107420649, LOC107428108, LOC107430944, LOC107424700, LOC107422908, LOC107416873, LOC107410209,
LOC107418478, LOC107408091, LOC107405115, LOC107405033, LOC107411760, LOC107405085, LOC107421386, LOC107418464, LOC107403716, LOC107434845, LOC107422265, LOC107406858, LOC107429908, LOC107435724, LOC107435605, LOC107411401, LOC107434354, LOC107425002, LOC107432475, LOC107430840, LOC107413993, LOC107407284, LOC107405004, LOC107433177, LOC107407735,
LOC107403615, LOC107406026, LOC107407747, LOC107420637, LOC107411360, LOC107428324, LOC107409323, LOC107424139, LOC107409265, LOC107412233, LOC107429599, LOC107413251, LOC107406126, LOC107415829, LOC107414362, LOC107418895, LOC107418719, LOC107405349, LOC107411983, LOC107432836, LOC107431122, LOC107431520, LOC107410331, LOC107426264, LOC107411929,
LOC107410275, LOC107422090, LOC107435969, LOC107423022, LOC107435077, LOC107407465, LOC107409176, LOC107412870, LOC107416188, LOC107422835, LOC107433915, LOC107419172, LOC107429549, LOC107412504, LOC107405575, LOC107415769, LOC107423603, LOC107403388, LOC107410567, LOC107417876, LOC107408453, LOC107404695, LOC107406563, LOC107432084, LOC107429200,
LOC107416160, LOC107423879, LOC107430751, LOC107416321, LOC107407193, LOC107410681, LOC107409534, LOC107417435, LOC107416525, LOC107421214, LOC107404725, LOC107404465, LOC107418025, LOC107425303, LOC107424630, LOC107430771, LOC107428304, LOC107430980, LOC107419680, LOC107431941, LOC107412535, LOC107427102, LOC107420715, LOC107416545, LOC107426027,
LOC107416617, LOC107406289, LOC107414151, LOC107423054, LOC107416619, LOC107408445, LOC107434571, LOC107430301, LOC107413054, LOC107425431, LOC107406302, LOC107420177, LOC107433914, LOC107411572, LOC107429529, LOC107422314, LOC107407770, LOC107427654, LOC107432842, LOC107427214, LOC107416250, LOC107430342, LOC107430158, LOC107426537, LOC107424731,
LOC107424601, LOC107426094, LOC107432912, LOC107426922, LOC107423834, LOC107434784, LOC107408983, LOC107428345, LOC107419701, LOC107414225, LOC107410482, LOC107432003, LOC107415128, LOC107410753, LOC107425897, LOC107404278, LOC107421061, LOC107425636, LOC107415341, LOC107404225, LOC107406416, LOC107422924, LOC107409308, LOC107410824, LOC107416554,
LOC107431425, LOC107425823, LOC107420384, LOC107423941, LOC107420075, LOC107425332, LOC107432610, LOC107410802, LOC107428362, LOC107405873, LOC107418940, LOC107414374, LOC107407010, LOC107418156, LOC107427107, LOC107408822, LOC107415211, LOC107417689, LOC107420793, LOC107403851, LOC107434860, LOC107425614, LOC107435884, LOC107415771, LOC107418527,
LOC107431078, LOC107421238, LOC107410273, LOC107432480, LOC107418002, LOC107418387, LOC107425252, LOC107405093, LOC107423734, LOC107407887, LOC107433515, LOC107435687, LOC107410685, LOC107420204, LOC107431907, LOC107425952, LOC107424092, LOC107417846, LOC107411927, LOC107427902, LOC107429145, LOC107414929, LOC107424865, LOC107420046, LOC107423901,
LOC107427788, LOC107420940, LOC107423627, LOC107429516, LOC107411934, LOC107414699, LOC107406085, LOC107422360, LOC107430655, LOC107411670, LOC107422371, LOC107404819, LOC107408485, LOC107420426, LOC107431776, LOC107433120, LOC107416565, LOC107423091, LOC107412112, LOC107419947, LOC107411684, LOC107412269, LOC107412306, LOC107435160, LOC107423459,
LOC107417868, LOC107425256, LOC107424665, LOC107422796, LOC107420921, LOC107423104, LOC107428907, LOC107429224, LOC107417838, LOC107435672, LOC107427152, LOC107420212, LOC107425191, LOC107419904, LOC107417778, LOC107414472, LOC107428963, LOC107426724, LOC107416301, LOC107404358, LOC107407938, LOC107416043, LOC107403540, LOC107430035, LOC107432440,
LOC107435277, LOC107423665, LOC107434325, LOC107416620, LOC107420275, LOC107427097, LOC107430361, LOC107431926, LOC107423419, LOC107406100, LOC107432515, LOC107407250, LOC107407409, LOC107420401, LOC107426120, LOC107409527, LOC107418852, LOC107424099, LOC107431432, LOC107419649, LOC107415083, LOC107426032, LOC107404638, LOC107419837, LOC107432307,
LOC107421886, LOC107431000, LOC107406629, LOC107427450, LOC107434756, LOC107407380, LOC107433628, LOC107406413, LOC107405475, LOC107428102, LOC107406186, LOC107415045, LOC107415709, LOC107417609, LOC107411858, LOC107421782, LOC107420761, LOC107421012, LOC107422284, LOC107418847, LOC107423313, LOC107429655, LOC107403580, LOC107410404, LOC107428032,
LOC107421710, LOC107420883, LOC107405083, LOC107417364, LOC107434273, LOC107431221, LOC107411521, LOC107407106, LOC107422592, LOC107406463, LOC107425384, LOC107420221, LOC107420101, LOC107409002, LOC107419647, LOC107417191, LOC107424718, LOC107434142, LOC107415091, LOC107424688, LOC107413328, LOC107435300, LOC107428662, LOC107417670, LOC107412792,
LOC107432666, LOC107419703, LOC107410499, LOC107406238, LOC107407926, LOC107433688, LOC107413108, LOC107433323, LOC107413489, LOC107419965, LOC107428450, LOC107431090, LOC107405417, LOC107433833, LOC107425318, LOC107426751, LOC107413137, LOC107420686, LOC107407595, LOC107420790, LOC107413250, LOC107424928, LOC107418240, LOC107408182, LOC107434859,
LOC107408118, LOC107430273, LOC107432341, LOC107405710, LOC107414319, LOC107403965, LOC107423555, LOC107423898, LOC107419076, LOC107428217, LOC107406101, LOC107435854, LOC107429772, LOC107435506, LOC107430167, LOC107411732, LOC107410558, LOC107431544, LOC107423227, LOC107418090, LOC107418856, LOC107412629, LOC107412984, LOC107423415, LOC107421524,
LOC107404611, LOC107427196, LOC107414993, LOC107418486, LOC107428797, LOC107412954, LOC107404114, LOC107417790, LOC107430475, LOC107427052, LOC107433927, LOC107418151, LOC107420347, LOC107430797, LOC107426475, LOC107408041, LOC107408297, LOC107417674, LOC107434568, LOC107406065, LOC107405542, LOC107430378, LOC107430164, LOC107424019, LOC107425172,
LOC107404106, LOC107410011, LOC107413128, LOC107415280, LOC107422049, LOC107403990, LOC107412517, LOC107404994, LOC107422917, LOC107433514, LOC107424900, LOC107423481, LOC107417123, LOC107425317, LOC107416083, LOC107407561, LOC107435463, LOC107404232, LOC107411562, LOC107421302, LOC107434321, LOC107410394, LOC107428165, LOC107411800, LOC107419082,
LOC107424164, LOC107425892, LOC107432709, LOC107419733, LOC107432381, LOC107413436, LOC107429798, LOC107416219, LOC107434623, LOC107428831, LOC107427524, LOC107422565, LOC107410601, LOC107403414, LOC107410203, LOC107434335, LOC107432112, LOC107404660, LOC107415188, LOC107415261, LOC107432018, LOC107430155, LOC107427033, LOC107428288, LOC107404684,
LOC107429305, LOC107406296, LOC107432099, LOC107416862, LOC107430335, LOC107427346, LOC107413068, LOC107426137, LOC107405286, LOC107412281, LOC107422381, LOC107425806, LOC107409641, LOC107423599, LOC107432225, LOC107431739, LOC107417740, LOC107419297, LOC107415358, LOC107429308, LOC107407061, LOC107414995, LOC107422748, LOC107403439, LOC107422428,
LOC107434696, LOC107424562, LOC107415876, LOC107413136, LOC107406689, LOC107403950, LOC107416012, LOC107417548, LOC107432201, LOC107408817, LOC107412043, LOC107425618, LOC107405224, LOC107428692, LOC107406287, LOC107411627, LOC107431048, LOC107410788, LOC107431252, LOC107406406, LOC107413347, LOC107417743, LOC107415152, LOC107410637, LOC107433315,
LOC107417810, LOC107432876, LOC107405150, LOC107421229, LOC107410980, LOC107403285, LOC107423885, LOC107418917, LOC107421331, LOC107416417, LOC107421266, LOC107419020, LOC107429040, LOC107422662, LOC107404637, LOC107413842, LOC107413120, LOC107434069, LOC107419778, LOC107416079, LOC107435511, LOC107416736, LOC107427824, LOC107406449, LOC107419808,
LOC107434757, LOC107406800, LOC107416047, LOC107407804, LOC107434481, LOC107422874, LOC107404726, LOC107430963, LOC107412885, LOC107419286, LOC107412939, LOC107403531, LOC107410321, LOC107415499, LOC107435097, LOC107423194, LOC107424226, LOC107425458, LOC107416552, LOC107432980, LOC107412579, LOC107426380, LOC107431441, LOC107406698, LOC107420833

Regulon: LOC107432650 targets
Product: MADS-box protein SOC1
